Purine nucleoside salvage in Ignavibacterium album JCM 16511

Class: Purine metabolism. Proteins placed by automatic annotation (unreviewed entries).

Other members. Genes: punA (IALB_0471, I0AGS6), IALB_0836 (I0AHU1)
